Pathway: Quorum sensing - Mycoavidus cysteinexigens
KEGG pathway mcys02024
Organism: Mycoavidus cysteinexigens (Prokaryotes > Bacteria > Betaproteobacteria > Mycoavidus)
Derived from the reference map by orthology, which does not show that the pathway is active here.
Class: Cellular Processes > Cellular community - prokaryotes

Quorum sensing (QS) is a regulatory system that allows bacteria to share information about cell density and adjust gene expression accordingly. All QS bacteria produce and release chemical signal molecules called autoinducers (AIs) that increase in concentration as a function of cell density. The most commonly studied AIs belong to one of the following three categories: acylated homoserine lactones, also referred to as AI-1, used by Gram-negative bacteria; peptide signals, used by Gram-positive bacteria; and AI-2, used by both Gram-negative and Gram-positive bacteria. QS can be divided into at least 4 steps: production of AIs by the bacterial cell; release of AIs, either actively or passively, into the surrounding environment; recognition of AIs by specific receptors; and leading to changes in gene regulation once they exceed a threshold concentration. The processes controlled by QS include virulence, competence, conjugation, antibiotic production, motility, sporulation, and biofilm formation.

Genes
MCB1EB_0738: RNA-binding protein Hfq [K03666]
MCB1EB_0349: anthranilate synthase component I [K01657; EC 4.1.3.27]
MCB1EB_0348: anthranilate synthase component II [K01658; EC 4.1.3.27]
MCB1EB_2100: dTDP-rhamnosyl transferase RfbF [K12990; EC 2.4.1.-]
MCB1EB_0104: phospho-2-dehydro-3-deoxyheptonate aldolase [K01626; EC 2.5.1.54]
MCB1EB_0896: response regulator with CheY-like receiver domain and winged-helix DNA-binding domain [K07667]
MCB1EB_1348: Type IV secretion system protein VirB4 [K20530; EC 7.4.2.8]
MCB1EB_1349: Putative P-type conjugative transfer protein TrbJ [K20266]
MCB1EB_1351: Uncharacterized protein [K20531]
MCB1EB_1352: Conjugal transfer protein TrbG/VirB9/CagX [K20532]
MCB1EB_1353: Type IV secretion system protein VirB10 [K20533]
MCB1EB_1160: Dehydrogenase [K02055]
MCB1EB_1805: FAD/FMN-containing dehydrogenase [K02055]
MCB1EB_1397: Uncharacterized protein [K02055]
MCB1EB_2229: Uncharacterized protein [K02055]
MCB1EB_2252: FAD/FMN-containing dehydrogenase [K02055]
MCB1EB_2253: FAD/FMN-containing dehydrogenase [K02055]
MCB1EB_2254: FAD/FMN-containing dehydrogenase [K02055]
MCB1EB_0692: FAD/FMN-containing dehydrogenase [K02055]
MCB1EB_1141: FAD/FMN-containing dehydrogenase [K02055]
MCB1EB_1143: FAD/FMN-containing dehydrogenase [K02055]
MCB1EB_1157: FAD/FMN-containing dehydrogenase [K02055]
MCB1EB_0696: binding-protein-dependent transport systems inner membrane component [K02053]
MCB1EB_0697: ABC transporter ATPase [K02052]
MCB1EB_1194: extracellular ligand-binding receptor [K01999]
MCB1EB_2178: extracellular ligand-binding receptor [K01999]
MCB1EB_0044: amino-acid transport protein [K01999]
MCB1EB_2093: branched-chain amino acid transport system permease [K01997]
MCB1EB_2092: branched-chain amino acid transport system permease [K01998]
MCB1EB_2091: branched-chain amino acid transport system ATP-binding protein [K01995]
MCB1EB_2090: ABC transporter [K01996]
MCB1EB_2057: long-chain-fatty-acid--coa ligase protein [K01897; EC 6.2.1.3]
MCB1EB_2161: AMP-dependent synthetase and ligase [K01897; EC 6.2.1.3]
MCB1EB_0152: riboflavin biosynthesis bifunctional protein RibD [K11752; EC 3.5.4.26, 1.1.1.193]
MCB1EB_0547: resistance nodulation division efflux system outer membrane lipoprotein [K18139]
MCB1EB_2317: 60 kDa inner membrane protein YIDC [K03217]
MCB1EB_0941: NAD-dependent deacetylase, SIR2-like protein [K01318; EC 3.4.21.19]
MCB1EB_0220: preprotein translocase subunit SecE [K03073]
MCB1EB_1693: preprotein translocase subunit SecG [K03075]
MCB1EB_0254: preprotein translocase subunit SecY [K03076]
MCB1EB_2016: preprotein translocase subunit YajC [K03210]
MCB1EB_0532: Putative uncharacterized protein [K03070; EC 7.4.2.8]
MCB1EB_0206: Preprotein translocase subunit SecA [K03070; EC 7.4.2.8]
MCB1EB_2114: cell division protein [K03110]
MCB1EB_2137: preprotein translocase subunit SecB [K03071]
MCB1EB_1911: GTP-binding signal recognition particle srp54, g-domain protein [K03106; EC 3.6.5.4]
